Tetrahydrofolate biosynthesis in Mycolicibacterium vanbaalenii PYR-1

Class: Cofactor biosynthesis. Proteins placed by automatic annotation (unreviewed entries).

Sub-pathway: 2-amino-4-hydroxy-6-hydroxymethyl-7,8-dihydropteridine diphosphate from 7,8-dihydroneopterin triphosphate
Step 3 of 4: dihydroneopterin aldolase (EC 4.1.2.25); 7,8-dihydroneopterin oxygenase (EC 1.13.11.81). Genes: Mvan_5369 (A1TG40)
  7,8-dihydroneopterin = 6-hydroxymethyl-7,8-dihydropterin + glycolaldehyde [RHEA:10540]
  7,8-dihydroneopterin + O2 = 7,8-dihydroxanthopterin + glycolaldehyde + formate + H(+) [RHEA:45332]
Step 4 of 4: 2-amino-4-hydroxy-6-hydroxymethyldihydropteridine diphosphokinase (EC 2.7.6.3). Genes: Mvan_5368 (A1TG39)
  6-hydroxymethyl-7,8-dihydropterin + ATP = (7,8-dihydropterin-6-yl)methyl diphosphate + AMP + H(+) [RHEA:11412]

Sub-pathway: 5,6,7,8-tetrahydrofolate from 7,8-dihydrofolate
Step 1 of 1: dihydrofolate reductase (EC 1.5.1.3). Genes: Mvan_2381 (A1T7P5)
  (6S)-5,6,7,8-tetrahydrofolate + NADP(+) = 7,8-dihydrofolate + NADPH + H(+) [RHEA:15009]

Not placed at a step:
Other members. Genes: Mvan_4509 (A1TDN4)
